L-asparagine biosynthesis in Zonotrichia albicollis

Class: Amino-acid biosynthesis. Proteins placed by automatic annotation (unreviewed entries).

Sub-pathway: L-asparagine from L-aspartate (L-Gln route)
Step 1 of 1: asparagine synthase (glutamine-hydrolyzing) (EC 6.3.5.4). Genes: ASNS (A0A8D2MSY2)
  L-aspartate + L-glutamine + ATP + H2O = L-asparagine + L-glutamate + AMP + diphosphate + H(+) [RHEA:12228]
